Organism: Sus scrofa
Source: Rat Genome Database Pathway Ontology annotations
Evidence codes: ISO sequence orthology

Genes annotated directly (7):
- BCKDK (branched chain keto acid dehydrogenase kinase): ISO PMID:19858196
- DLD (dihydrolipoamide dehydrogenase): ISO from SMPDB; ISO PMID:19858196
- PC (pyruvate carboxylase): ISO PMID:19858196
- BCKDHA (branched chain keto acid dehydrogenase E1 subunit alpha): ISO from SMPDB; ISO PMID:19858196
- DBT (dihydrolipoamide branched chain transacylase E2): ISO from SMPDB; ISO PMID:19858196
- GLUD1 (glutamate dehydrogenase 1): ISO PMID:19858196
- BCAT2 (branched chain amino acid transaminase 2): ISO PMID:11733007

Genes annotated directly: ISO from SMPDB (27):
- AOX1 (aldehyde oxidase 1)
- PCCA (propionyl-CoA carboxylase subunit alpha)
- MCCC2 (methylcrotonyl-CoA carboxylase subunit 2)
- ACAD8 (acyl-CoA dehydrogenase family member 8)
- IVD (isovaleryl-CoA dehydrogenase)
- HSD17B10 (hydroxysteroid 17-beta dehydrogenase 10)
- ALDH6A1 (aldehyde dehydrogenase 6 family member A1)
- HIBADH (3-hydroxyisobutyrate dehydrogenase)
- HIBCH (3-hydroxyisobutyryl-CoA hydrolase)
- ACAA2 (acetyl-CoA acyltransferase 2)
- ACADS (acyl-CoA dehydrogenase short chain)
- ECHS1 (enoyl-CoA hydratase, short chain 1)
- ABAT (4-aminobutyrate aminotransferase)
- OXCT1 (3-oxoacid CoA-transferase 1)
- HMGCL (3-hydroxy-3-methylglutaryl-CoA lyase)
- PCCB (propionyl-CoA carboxylase subunit beta)
- AUH (AU RNA binding methylglutaconyl-CoA hydratase)
- HMGCS2 (3-hydroxy-3-methylglutaryl-CoA synthase 2)
- ACADM (acyl-CoA dehydrogenase medium chain)
- MCEE (methylmalonyl-CoA epimerase)
- MCCC1 (methylcrotonyl-CoA carboxylase subunit 1)
- BCAT1 (branched chain amino acid transaminase 1)
- ACADSB (acyl-CoA dehydrogenase short/branched chain)
- ACAT1 (acetyl-CoA acetyltransferase 1)
- ALDH2 (aldehyde dehydrogenase 2 family member)
- MMUT (methylmalonyl-CoA mutase)
- BCKDHB (branched chain keto acid dehydrogenase E1 subunit beta)

Pathway: valine, leucine and isoleucine degradation pathway
Those metabolic reactions involved in the degradation of valine, leucine and isoleucine - the three dietary-essential branched amino acids.
Identifier: PW:0000071
Parent terms: is a amino acid metabolic pathway (KEGG)
